# Fatty acid degradation - Chlorella variabilis
KEGG pathway cvr00071
Organism: Chlorella variabilis (Eukaryotes > Plants > Green algae > Trebouxiophyceae)
Projected from a reference pathway through KEGG orthologs, so not all of it need apply to this organism.
Class: Metabolism > Lipid metabolism

[beta-Oxidation (module M00087, complete in this genome)]
1) Palmitoyl-CoA => trans-Hexadec-2-enoyl-CoA. Palmitoyl-CoA + FAD <=> trans-Hexadec-2-enoyl-CoA + FADH2 (R01279, EC 1.3.3.6, 1.3.8.7). Catalysed by acyl-CoA oxidase: CHLNCDRAFT_135324, CHLNCDRAFT_135478, CHLNCDRAFT_24792, CHLNCDRAFT_36152, CHLNCDRAFT_59273; acyl-CoA dehydrogenase: CHLNCDRAFT_138837.
2) trans-Hexadec-2-enoyl-CoA <=> (S)-3-Hydroxyhexadecanoyl-CoA. (S)-3-Hydroxyhexadecanoyl-CoA <=> trans-Hexadec-2-enoyl-CoA + H2O (R04738, EC 4.2.1.17). Catalysed by enoyl-CoA hydratase/3-hydroxyacyl-CoA dehydrogenase: CHLNCDRAFT_59763.
3) (S)-3-Hydroxyhexadecanoyl-CoA <=> 3-Oxopalmitoyl-CoA. (S)-3-Hydroxyhexadecanoyl-CoA + NAD+ <=> 3-Oxopalmitoyl-CoA + NADH + H+ (R04737, EC 1.1.1.211, 1.1.1.35). Catalysed by enoyl-CoA hydratase/3-hydroxyacyl-CoA dehydrogenase: CHLNCDRAFT_59763.
4) 3-Oxopalmitoyl-CoA <=> Tetradecanoyl-CoA + Acetyl-CoA. Tetradecanoyl-CoA + Acetyl-CoA <=> CoA + 3-Oxopalmitoyl-CoA (R03991, EC 2.3.1.16). Catalysed by acetyl-CoA acyltransferase 1: CHLNCDRAFT_143854, CHLNCDRAFT_143855, CHLNCDRAFT_25846.
5) Tetradecanoyl-CoA => trans-Tetradec-2-enoyl-CoA. Tetradecanoyl-CoA + FAD <=> trans-Tetradec-2-enoyl-CoA + FADH2 (R03990, EC 1.3.3.6, 1.3.8.7). Catalysed by acyl-CoA oxidase: CHLNCDRAFT_135324, CHLNCDRAFT_135478, CHLNCDRAFT_24792, CHLNCDRAFT_36152, CHLNCDRAFT_59273; acyl-CoA dehydrogenase: CHLNCDRAFT_138837.
6) trans-Tetradec-2-enoyl-CoA <=> (S)-3-Hydroxytetradecanoyl-CoA. (S)-3-Hydroxytetradecanoyl-CoA <=> trans-Tetradec-2-enoyl-CoA + H2O (R04740, EC 4.2.1.17). Catalysed by enoyl-CoA hydratase/3-hydroxyacyl-CoA dehydrogenase: CHLNCDRAFT_59763.
7) (S)-3-Hydroxytetradecanoyl-CoA <=> 3-Oxotetradecanoyl-CoA. (S)-3-Hydroxytetradecanoyl-CoA + NAD+ <=> 3-Oxotetradecanoyl-CoA + NADH (R04739, EC 1.1.1.211, 1.1.1.35). Catalysed by enoyl-CoA hydratase/3-hydroxyacyl-CoA dehydrogenase: CHLNCDRAFT_59763.
8) 3-Oxotetradecanoyl-CoA <=> Lauroyl-CoA + Acetyl-CoA. Lauroyl-CoA + Acetyl-CoA <=> CoA + 3-Oxotetradecanoyl-CoA (R03858, EC 2.3.1.16). Catalysed by acetyl-CoA acyltransferase 1: CHLNCDRAFT_143854, CHLNCDRAFT_143855, CHLNCDRAFT_25846.
9) Lauroyl-CoA => 2-trans-Dodecenoyl-CoA. Lauroyl-CoA + FAD <=> 2-trans-Dodecenoyl-CoA + FADH2 (R03857, EC 1.3.3.6, 1.3.8.7). Catalysed by acyl-CoA oxidase: CHLNCDRAFT_135324, CHLNCDRAFT_135478, CHLNCDRAFT_24792, CHLNCDRAFT_36152, CHLNCDRAFT_59273; acyl-CoA dehydrogenase: CHLNCDRAFT_138837.
10) 2-trans-Dodecenoyl-CoA <=> (S)-3-Hydroxydodecanoyl-CoA. (S)-3-Hydroxydodecanoyl-CoA <=> 2-trans-Dodecenoyl-CoA + H2O (R04170, EC 4.2.1.17). Catalysed by enoyl-CoA hydratase/3-hydroxyacyl-CoA dehydrogenase: CHLNCDRAFT_59763.
11) (S)-3-Hydroxydodecanoyl-CoA <=> 3-Oxododecanoyl-CoA. (S)-3-Hydroxydodecanoyl-CoA + NAD+ <=> 3-Oxododecanoyl-CoA + NADH + H+ (R04741, EC 1.1.1.211, 1.1.1.35). Catalysed by enoyl-CoA hydratase/3-hydroxyacyl-CoA dehydrogenase: CHLNCDRAFT_59763.
12) 3-Oxododecanoyl-CoA <=> Decanoyl-CoA + Acetyl-CoA. Decanoyl-CoA + Acetyl-CoA <=> CoA + 3-Oxododecanoyl-CoA (R04742, EC 2.3.1.16). Catalysed by acetyl-CoA acyltransferase 1: CHLNCDRAFT_143854, CHLNCDRAFT_143855, CHLNCDRAFT_25846.
13) Decanoyl-CoA => trans-Dec-2-enoyl-CoA. Decanoyl-CoA + FAD <=> trans-Dec-2-enoyl-CoA + FADH2 (R04754, EC 1.3.3.6, 1.3.8.7). Catalysed by acyl-CoA oxidase: CHLNCDRAFT_135324, CHLNCDRAFT_135478, CHLNCDRAFT_24792, CHLNCDRAFT_36152, CHLNCDRAFT_59273; acyl-CoA dehydrogenase: CHLNCDRAFT_138837.
14) trans-Dec-2-enoyl-CoA <=> (S)-Hydroxydecanoyl-CoA. (S)-Hydroxydecanoyl-CoA <=> trans-Dec-2-enoyl-CoA + H2O (R04744, EC 4.2.1.17). Catalysed by enoyl-CoA hydratase/3-hydroxyacyl-CoA dehydrogenase: CHLNCDRAFT_59763.
15) (S)-Hydroxydecanoyl-CoA <=> 3-Oxodecanoyl-CoA. (S)-Hydroxydecanoyl-CoA + NAD+ <=> 3-Oxodecanoyl-CoA + NADH + H+ (R04743, EC 1.1.1.211, 1.1.1.35). Catalysed by enoyl-CoA hydratase/3-hydroxyacyl-CoA dehydrogenase: CHLNCDRAFT_59763.
16) 3-Oxodecanoyl-CoA <=> Octanoyl-CoA + Acetyl-CoA. Octanoyl-CoA + Acetyl-CoA <=> CoA + 3-Oxodecanoyl-CoA (R03778, EC 2.3.1.16). Catalysed by acetyl-CoA acyltransferase 1: CHLNCDRAFT_143854, CHLNCDRAFT_143855, CHLNCDRAFT_25846.
17) Octanoyl-CoA => trans-Oct-2-enoyl-CoA. Octanoyl-CoA + FAD <=> trans-Oct-2-enoyl-CoA + FADH2 (R03777, EC 1.3.3.6, 1.3.8.7). Catalysed by acyl-CoA oxidase: CHLNCDRAFT_135324, CHLNCDRAFT_135478, CHLNCDRAFT_24792, CHLNCDRAFT_36152, CHLNCDRAFT_59273; acyl-CoA dehydrogenase: CHLNCDRAFT_138837.
18) trans-Oct-2-enoyl-CoA <=> (S)-3-Hydroxyoctanoyl-CoA. (S)-3-Hydroxyoctanoyl-CoA <=> trans-Oct-2-enoyl-CoA + H2O (R04746, EC 4.2.1.17). Catalysed by enoyl-CoA hydratase/3-hydroxyacyl-CoA dehydrogenase: CHLNCDRAFT_59763.
19) (S)-3-Hydroxyoctanoyl-CoA <=> 3-Oxooctanoyl-CoA. (S)-3-Hydroxyoctanoyl-CoA + NAD+ <=> 3-Oxooctanoyl-CoA + NADH + H+ (R04745, EC 1.1.1.211, 1.1.1.35). Catalysed by enoyl-CoA hydratase/3-hydroxyacyl-CoA dehydrogenase: CHLNCDRAFT_59763.
20) 3-Oxooctanoyl-CoA <=> Hexanoyl-CoA + Acetyl-CoA. Hexanoyl-CoA + Acetyl-CoA <=> CoA + 3-Oxooctanoyl-CoA (R04747, EC 2.3.1.16). Catalysed by acetyl-CoA acyltransferase 1: CHLNCDRAFT_143854, CHLNCDRAFT_143855, CHLNCDRAFT_25846.
21) Hexanoyl-CoA => trans-Hex-2-enoyl-CoA. Hexanoyl-CoA + FAD <=> trans-Hex-2-enoyl-CoA + FADH2 (R04751, EC 1.3.3.6, 1.3.8.7). Catalysed by acyl-CoA oxidase: CHLNCDRAFT_135324, CHLNCDRAFT_135478, CHLNCDRAFT_24792, CHLNCDRAFT_36152, CHLNCDRAFT_59273; acyl-CoA dehydrogenase: CHLNCDRAFT_138837.
22) trans-Hex-2-enoyl-CoA <=> (S)-Hydroxyhexanoyl-CoA. (S)-Hydroxyhexanoyl-CoA <=> trans-Hex-2-enoyl-CoA + H2O (R04749, EC 4.2.1.17). Catalysed by enoyl-CoA hydratase/3-hydroxyacyl-CoA dehydrogenase: CHLNCDRAFT_59763.
23) (S)-Hydroxyhexanoyl-CoA <=> 3-Oxohexanoyl-CoA. (S)-Hydroxyhexanoyl-CoA + NAD+ <=> 3-Oxohexanoyl-CoA + NADH + H+ (R04748, EC 1.1.1.211, 1.1.1.35). Catalysed by enoyl-CoA hydratase/3-hydroxyacyl-CoA dehydrogenase: CHLNCDRAFT_59763.
24) 3-Oxohexanoyl-CoA <=> Butanoyl-CoA + Acetyl-CoA. Acetyl-CoA + Butanoyl-CoA <=> CoA + 3-Oxohexanoyl-CoA (R01177, EC 2.3.1.16, 2.3.1.9). Catalysed by acetyl-CoA C-acetyltransferase: CHLNCDRAFT_27161; acetyl-CoA acyltransferase 1: CHLNCDRAFT_143854, CHLNCDRAFT_143855, CHLNCDRAFT_25846.
25) Butanoyl-CoA => Crotonoyl-CoA. Butanoyl-CoA + FAD <=> FADH2 + Crotonoyl-CoA (R01175, EC 1.3.3.6, 1.3.8.7). Catalysed by acyl-CoA oxidase: CHLNCDRAFT_135324, CHLNCDRAFT_135478, CHLNCDRAFT_24792, CHLNCDRAFT_36152, CHLNCDRAFT_59273; acyl-CoA dehydrogenase: CHLNCDRAFT_138837.
26) Crotonoyl-CoA <=> (S)-3-Hydroxybutanoyl-CoA. (S)-3-Hydroxybutanoyl-CoA <=> Crotonoyl-CoA + H2O (R03026, EC 4.2.1.17). Catalysed by enoyl-CoA hydratase/3-hydroxyacyl-CoA dehydrogenase: CHLNCDRAFT_59763.
27) (S)-3-Hydroxybutanoyl-CoA <=> Acetoacetyl-CoA. (S)-3-Hydroxybutanoyl-CoA + NAD+ <=> Acetoacetyl-CoA + NADH + H+ (R01975, EC 1.1.1.35). Catalysed by enoyl-CoA hydratase/3-hydroxyacyl-CoA dehydrogenase: CHLNCDRAFT_59763.
28) Acetoacetyl-CoA <=> Acetyl-CoA. 2 Acetyl-CoA <=> CoA + Acetoacetyl-CoA (R00238, EC 2.3.1.16, 2.3.1.9). Catalysed by acetyl-CoA C-acetyltransferase: CHLNCDRAFT_27161; acetyl-CoA acyltransferase 1: CHLNCDRAFT_143854, CHLNCDRAFT_143855, CHLNCDRAFT_25846.

[Further reactions]
* Hexadecanoic acid <=> Palmitoyl-CoA. ATP + Hexadecanoic acid + CoA <=> AMP + Palmitoyl-CoA + Diphosphate (R01280, EC 6.2.1.3). Catalysed by long-chain-fatty-acid---CoA ligase: CHLNCDRAFT_22093, CHLNCDRAFT_29209, CHLNCDRAFT_29855, CHLNCDRAFT_32504.
* cis,cis-3,6-Dodecadienoyl-CoA <=> trans,cis-Lauro-2,6-dienoyl-CoA (R04756, EC 5.3.3.8). Catalysed by Delta3-Delta2-enoyl-CoA isomerase: CHLNCDRAFT_133803.
* Primary alcohol <=> Aldehyde. Primary alcohol + NAD+ <=> Aldehyde + NADH + H+ (R00623, EC 1.1.1.1). Catalysed by S-(hydroxymethyl)glutathione dehydrogenase / alcohol dehydrogenase: CHLNCDRAFT_133453.
* Aldehyde <=> Fatty acid. Aldehyde + NAD+ + H2O <=> Fatty acid + NADH + H+ (R00631, EC 1.2.1.3). Catalysed by aldehyde dehydrogenase (NAD+): CHLNCDRAFT_133364, CHLNCDRAFT_50233.

[Modules complete in this genome]
* beta-Oxidation, acyl-CoA synthesis (M00086)
* beta-Oxidation (M00087)
